# C5-Branched dibasic acid metabolism - Gluconobacter oxydans H24
KEGG pathway goh00660
Organism: Gluconobacter oxydans H24 (Prokaryotes > Bacteria > Alphaproteobacteria > Gluconobacter)
The steps and any description are KEGG's general ones. This genome's genes are matched to them by orthology.
Class: Metabolism > Carbohydrate metabolism

Isoleucine biosynthesis, pyruvate => 2-oxobutanoate (module M00535, partly present)
1) Pyruvate => (R)-2-Methylmalate. Reaction R07399. No gene is listed for this step.
2) (R)-2-Methylmalate <=> 2-Methylmaleate. (R)-2-Methylmalate <=> 2-Methylmaleate + H2O (R03896, EC 4.2.1.35). Catalysed by 3-isopropylmalate/(R)-2-methylmalate dehydratase large subunit: B932_2286; 3-isopropylmalate/(R)-2-methylmalate dehydratase small subunit: B932_2287.
3) 2-Methylmaleate <=> D-erythro-3-Methylmalate. 2-Methylmaleate + H2O <=> D-erythro-3-Methylmalate (R03898, EC 4.2.1.35). Catalysed by 3-isopropylmalate/(R)-2-methylmalate dehydratase large subunit: B932_2286; 3-isopropylmalate/(R)-2-methylmalate dehydratase small subunit: B932_2287.
4) D-erythro-3-Methylmalate <=> 2-Oxobutanoate. 2-Oxobutanoate + CO2 + NADH + H+ <=> D-erythro-3-Methylmalate + NAD+ (R00994, EC 1.1.1.85). Catalysed by 3-isopropylmalate dehydrogenase: B932_2288.

Further reactions
- Pyruvate => (S)-2-Acetolactate. (S)-2-Acetolactate + CO2 <=> 2 Pyruvate (R00226, EC 2.2.1.6). Catalysed by acetolactate synthase I/II/III large subunit: B932_1038; acetolactate synthase I/III small subunit: B932_1037.
